Glycine biosynthesis in Paenibacillus lutrae

Class: Amino-acid biosynthesis. Proteins placed by automatic annotation (unreviewed entries).

Sub-pathway: glycine from L-serine
Step 1 of 1: glycine hydroxymethyltransferase (EC 2.1.2.1). Genes: glyA (EDM21_18525, A0A7X3FKP5)
  (6R)-5,10-methylene-5,6,7,8-tetrahydrofolate + glycine + H2O = (6S)-5,6,7,8-tetrahydrofolate + L-serine [RHEA:15481]
